L-lysine degradation via saccharopine pathway in Mangrovivirga cuniculi

Class: Amino-acid degradation. Proteins placed by automatic annotation (unreviewed entries).

Sub-pathway: glutaryl-CoA from L-lysine
Step 6 of 6: dihydrolipoyllysine-residue succinyltransferase (EC 2.3.1.61). Genes: DCC35_00100 (A0A4D7JWY6)
  N(6)-[(R)-dihydrolipoyl]-L-lysyl-[protein] + succinyl-CoA = N(6)-[(R)-S(8)-succinyldihydrolipoyl]-L-lysyl-[protein] + CoA [RHEA:15213]
